IMP biosynthesis via de novo pathway in Aythya fuligula

Class: Purine metabolism. Proteins placed by automatic annotation (unreviewed entries).

Sub-pathway: 5-amino-1-(5-phospho-D-ribosyl)imidazole from N(2)-formyl-N(1)-(5-phospho-D-ribosyl)glycinamide
Step 2 of 2: phosphoribosylformylglycinamidine cyclo-ligase (EC 6.3.3.1); phosphoribosylamine--glycine ligase (EC 6.3.4.13); phosphoribosylglycinamide formyltransferase 1 (EC 2.1.2.2). Genes: GART (A0A6J3DBS7)
  2-formamido-N(1)-(5-O-phospho-beta-D-ribosyl)acetamidine + ATP = 5-amino-1-(5-phospho-beta-D-ribosyl)imidazole + ADP + phosphate + H(+) [RHEA:23032]
  5-phospho-beta-D-ribosylamine + glycine + ATP = N(1)-(5-phospho-beta-D-ribosyl)glycinamide + ADP + phosphate + H(+) [RHEA:17453]
  N(1)-(5-phospho-beta-D-ribosyl)glycinamide + (6R)-10-formyltetrahydrofolate = N(2)-formyl-N(1)-(5-phospho-beta-D-ribosyl)glycinamide + (6S)-5,6,7,8-tetrahydrofolate + H(+) [RHEA:15053]

Sub-pathway: 5-amino-1-(5-phospho-D-ribosyl)imidazole-4-carboxamide from 5-amino-1-(5-phospho-D-ribosyl)imidazole-4-carboxylate
Step 2 of 2: adenylosuccinate lyase (EC 4.3.2.2). Genes: ADSL (A0A6J3DCL5)
  (2S)-2-[5-amino-1-(5-phospho-beta-D-ribosyl)imidazole-4-carboxamido]succinate = 5-amino-1-(5-phospho-beta-D-ribosyl)imidazole-4-carboxamide + fumarate [RHEA:23920]
  N(6)-(1,2-dicarboxyethyl)-AMP = fumarate + AMP [RHEA:16853]

Sub-pathway: IMP from 5-formamido-1-(5-phospho-D-ribosyl)imidazole-4-carboxamide
Step 1 of 1: IMP cyclohydrolase (EC 3.5.4.10); phosphoribosylaminoimidazolecarboxamide formyltransferase (EC 2.1.2.3). Genes: ATIC (A0A6J3D7E6)
  IMP + H2O = 5-formamido-1-(5-phospho-D-ribosyl)imidazole-4-carboxamide [RHEA:18445]
  (6R)-10-formyltetrahydrofolate + 5-amino-1-(5-phospho-beta-D-ribosyl)imidazole-4-carboxamide = 5-formamido-1-(5-phospho-D-ribosyl)imidazole-4-carboxamide + (6S)-5,6,7,8-tetrahydrofolate [RHEA:22192]
  10-formyldihydrofolate + 5-amino-1-(5-phospho-beta-D-ribosyl)imidazole-4-carboxamide = 5-formamido-1-(5-phospho-D-ribosyl)imidazole-4-carboxamide + 7,8-dihydrofolate [RHEA:59144]

Sub-pathway: N(1)-(5-phospho-D-ribosyl)glycinamide from 5-phospho-alpha-D-ribose 1-diphosphate
Step 1 of 2: amidophosphoribosyltransferase (EC 2.4.2.14). Genes: PPAT (A0A6J3D0H5)
  5-phospho-beta-D-ribosylamine + L-glutamate + diphosphate = 5-phospho-alpha-D-ribose 1-diphosphate + L-glutamine + H2O [RHEA:14905]

Not placed at a step:
Other members. Genes: LOC116488853 (A0A6J3CUC9), LOC116494596 (A0A6J3DS22)
